UDP-alpha-D-xylose biosynthesis in Rhodopila globiformis

Class: Nucleotide-sugar biosynthesis. Proteins placed by automatic annotation (unreviewed entries).

Other members. Genes: CCS01_14690 (A0A2S6NFD9)
